Glycerophospholipid metabolism - Sphingobacterium mizutaii
KEGG pathway smiz00564
Organism: Sphingobacterium mizutaii (Prokaryotes > Bacteria > Bacteroidota > Sphingobacterium)
Genes are placed on KEGG's reference pathway by orthology. The organism may not use every step.
Only part of this genome's gene assignments is listed here.
Class: Metabolism > Lipid metabolism

Phosphatidylethanolamine (PE) biosynthesis, PA => PS => PE (module M00093, complete in this genome):
1) Phosphatidate => CDP-diacylglycerol. CTP + Phosphatidate <=> Diphosphate + CDP-diacylglycerol (R01799, EC 2.7.7.41). Catalysed by phosphatidate cytidylyltransferase: cdsA (4412673_04070).
2) CDP-diacylglycerol => Phosphatidylserine. CDP-diacylglycerol + L-Serine <=> CMP + Phosphatidylserine (R01800, EC 2.7.8.8). Catalysed by CDP-diacylglycerol---serine O-phosphatidyltransferase: 4412673_03045.
3) Phosphatidylserine => Phosphatidylethanolamine. Phosphatidylserine <=> Phosphatidylethanolamine + CO2 (R02055, EC 4.1.1.65). Catalysed by phosphatidylserine decarboxylase: 4412673_03911.

Further reactions:
* 1,2-Diacyl-sn-glycerol => Phosphatidate. ATP + 1,2-Diacyl-sn-glycerol <=> ADP + Phosphatidate (R02240, EC 2.7.1.107). Catalysed by diacylglycerol kinase (ATP): dgkA (4412673_00864).
* Phosphatidylcholine => Choline phosphate + 1,2-Diacyl-sn-glycerol. Phosphatidylcholine + H2O <=> 1,2-Diacyl-sn-glycerol + Choline phosphate (R01312, EC 3.1.4.3). Catalysed by phospholipase C: plcN_1 (4412673_01610), plcN_2 (4412673_01915).
* sn-Glycero-3-phosphocholine => sn-Glycerol 3-phosphate + Choline. sn-Glycero-3-phosphocholine + H2O <=> Choline + sn-Glycerol 3-phosphate (R01030, EC 3.1.4.46). Catalysed by glycerophosphoryl diester phosphodiesterase: ugpQ (4412673_01038), 4412673_03148, 4412673_03455.
* sn-Glycerol 3-phosphate <=> Glycerone phosphate. sn-Glycerol 3-phosphate + NAD+ <=> Glycerone phosphate + NADH + H+ (R00842, EC 1.1.1.94). Catalysed by glycerol-3-phosphate dehydrogenase (NAD(P)+): gpsA_1 (4412673_01675), gpsA_2 (4412673_02570).
* 1-Acyl-sn-glycerol 3-phosphate => Phosphatidate. Phosphatidate + CoA <=> 1-Acyl-sn-glycerol 3-phosphate + Acyl-CoA (R02241, EC 2.3.1.51). Catalysed by 1-acyl-sn-glycerol-3-phosphate acyltransferase: 4412673_00661, 4412673_03347.
* sn-Glycerol 3-phosphate <=> Glycerone phosphate. sn-Glycerol 3-phosphate + NADP+ <=> Glycerone phosphate + NADPH + H+ (R00844, EC 1.1.1.94). Catalysed by glycerol-3-phosphate dehydrogenase (NAD(P)+): gpsA_1, gpsA_2.
* sn-Glycerol 3-phosphate <=> Glycerone phosphate. sn-Glycerol 3-phosphate + FAD <=> Glycerone phosphate + FADH2 (R00848, EC 1.1.5.3). Catalysed by glycerol-3-phosphate dehydrogenase: glpD (4412673_02554).
* sn-Glycerol 3-phosphate => CDP-glycerol. CTP + sn-Glycerol 3-phosphate <=> Diphosphate + CDP-glycerol (R00856, EC 2.7.7.39). Catalysed by glycerol-3-phosphate cytidylyltransferase: tagD_1 (4412673_03834), tagD_2 (4412673_03840).
* sn-Glycerol 3-phosphate => 1-Acyl-sn-glycerol 3-phosphate. Acyl phosphate + sn-Glycerol 3-phosphate <=> 1-Acyl-sn-glycerol 3-phosphate + Orthophosphate (R12241, EC 2.3.1.275). Catalysed by acyl phosphate:glycerol-3-phosphate acyltransferase: plsY (4412673_01787).
* Phosphatidylethanolamine => Ethanolamine phosphate + 1,2-Diacyl-sn-glycerol. Phosphatidylethanolamine + H2O <=> 1,2-Diacyl-sn-glycerol + Ethanolamine phosphate (R02052, EC 3.1.4.3). Catalysed by phospholipase C: plcN_1, plcN_2.
* sn-Glycero-3-phosphoethanolamine => Ethanolamine + sn-Glycerol 3-phosphate. sn-Glycero-3-phosphoethanolamine + H2O <=> Ethanolamine + sn-Glycerol 3-phosphate (R01470, EC 3.1.4.46). Catalysed by glycerophosphoryl diester phosphodiesterase: ugpQ, 4412673_03148, 4412673_03455.
* Phosphatidylglycerol => 1,2-Diacyl-sn-glycerol + 1,2-Diacyl-sn-glycerol. Phosphatidylglycerol + H2O <=> 1,2-Diacyl-sn-glycerol + sn-Glycerol 3-phosphate (R02027, EC 3.1.4.3). Catalysed by phospholipase C: plcN_1, plcN_2.
* Phosphatidylglycerol => Cardiolipin. 2 Phosphatidylglycerol <=> Cardiolipin + Glycerol (R07390, EC 2.7.8.-). Catalysed by cardiolipin synthase A/B: cls (4412673_01125).

Modules complete in this genome:
* Phosphatidylethanolamine (PE) biosynthesis, PA => PS => PE (M00093)
